Protein neddylation in Psophia crepitans

Class: Protein modification. Proteins placed by automatic annotation (unreviewed entries).

Other members. Genes: Nae1 (PSOCRE_R03086, A0A7K9X6D8), Uba3 (PSOCRE_R00568, A0A7K9XVX9)
